Protein neddylation in Dendrothele bispora CBS 962.96

Class: Protein modification. Proteins placed by automatic annotation (unreviewed entries).

Other members. Genes: K435DRAFT_677728 (A0A4S8LH97), K435DRAFT_745970 (A0A4S8MQ34)
